Non-phosphorylated Entner-Doudoroff pathway in Micromonospora aurantiaca ATCC 27029

Genome GCF_000145235.1 (Actinomycetota); 9 of 11 orthologous groups present.

- Gdh, Glucose 1-dehydrogenase (COG1063; EC 1.1.1.47): MICAU_RS02400 (WP_030274411.1, 378 aa), MICAU_RS10655 (WP_013285309.1, 394 aa), MICAU_RS13830 (WP_013285938.1, 345 aa), MICAU_RS14320 (WP_013286036.1, 362 aa), MICAU_RS17980 (WP_013286765.1, 325 aa), MICAU_RS23575 (WP_013287856.1, 378 aa), MICAU_RS27785 (WP_030269284.1, 348 aa)
- Gld, Glucose 1-dehydrogenase (COG2303; EC 1.1.5.9): MICAU_RS10710 (WP_013285320.1, 648 aa), MICAU_RS12570 (WP_013285687.1, 565 aa), MICAU_RS21935 (WP_013287534.1, 530 aa), MICAU_RS27020 (WP_013288535.1, 560 aa)
- Gnl, Gluconolactonase (COG3386; EC 3.1.1.17): MICAU_RS00730 (WP_013283354.1, 611 aa), MICAU_RS06865 (WP_013284569.1, 311 aa), MICAU_RS16615 (WP_013286490.1, 310 aa), MICAU_RS17140 (WP_013286594.1, 339 aa)
- GntF, Gluconate kinase (COG1070; EC 2.7.1.12): MICAU_RS05340 (WP_013284269.1, 513 aa), MICAU_RS20765 (WP_013287302.1, 456 aa), MICAU_RS25180 (WP_013288169.1, 480 aa)
- Gad, Gluconate dehydratase (COG4948; EC 4.2.1.39): MICAU_RS17655 (WP_013286700.1, 433 aa), MICAU_RS19500 (WP_013287070.1, 402 aa), MICAU_RS21730 (WP_013287493.1, 365 aa)
- CutA, Glyceraldehyde dehydrogenase large chain (COG1529; EC 1.2.99.8): MICAU_RS09590 (WP_013285095.1, 796 aa)
- CutB, Glyceraldehyde dehydrogenase medium chain (COG1319; EC 1.2.99.8): MICAU_RS09600 (WP_013285097.1, 290 aa)
- CutC, Glyceraldehyde dehydrogenase small chain (COG2080; EC 1.2.99.8): MICAU_RS09595 (WP_013285096.1, 182 aa)
- GarK, Glycerate 2-kinase (COG1929; EC 2.7.1.165): MICAU_RS22805 (WP_013287706.1, 386 aa)
Not found in this genome: GntK (COG3265), GckA (COG2379)
